UDP-N-acetyl-alpha-D-glucosamine biosynthesis in Weizmannia acidilactici

Class: Nucleotide-sugar biosynthesis. Proteins placed by automatic annotation (unreviewed entries).

Sub-pathway: UDP-N-acetyl-alpha-D-glucosamine from N-acetyl-alpha-D-glucosamine 1-phosphate
Step 1 of 1: UDP-N-acetylglucosamine diphosphorylase (EC 2.7.7.23); glucosamine-1-phosphate N-acetyltransferase (EC 2.3.1.157). Genes: glmU (BpJC7_31280, A0A5J4JMB2)
  N-acetyl-alpha-D-glucosamine 1-phosphate + UTP + H(+) = UDP-N-acetyl-alpha-D-glucosamine + diphosphate [RHEA:13509]
  alpha-D-glucosamine 1-phosphate + acetyl-CoA = N-acetyl-alpha-D-glucosamine 1-phosphate + CoA + H(+) [RHEA:13725]
